Isoleucine, leucine, valine biosynthesis in Aquincola tertiaricarbonis RN12

Genome GCF_023573145.1 (Betaproteobacteria); 11 of 11 orthologous groups present.

- IlvA, Threonine deaminase (COG1171; EC 4.3.1.19): MW290_RS00250 (WP_250195357.1, 309 aa), MW290_RS08125 (WP_250194176.1, 407 aa), MW290_RS16725 (WP_250198842.1, 517 aa), MW290_RS18090 (WP_250199095.1, 322 aa)
  L-threonine = 2-oxobutanoate + NH4(+)
- IlvB, Acetolactate synthase large subunit (COG0028; EC 2.2.1.6): MW290_RS07780 (WP_250194110.1, 617 aa), MW290_RS24835 (WP_250197025.1, 568 aa), MW290_RS25785 (WP_250197197.1, 592 aa), MW290_RS29090 (WP_250197832.1, 564 aa)
  2 pyruvate + H(+) = (2S)-2-acetolactate + CO2
- IlvH, Acetolactate synthase small subunit (COG0440; EC 2.2.1.6): MW290_RS25780 (WP_250197196.1, 163 aa)
  2 pyruvate + H(+) = (2S)-2-acetolactate + CO2
- IlvC, Ketol-acid reductoisomerase (COG0059; EC 1.1.1.86): MW290_RS25775 (WP_250197195.1, 338 aa)
  (1) (2R)-2,3-dihydroxy-3-methylbutanoate + NADP(+) = (2S)-2-acetolactate + NADPH + H(+). (2) (2R,3R)-2,3-dihydroxy-3-methylpentanoate + NADP(+) = (S)-2-ethyl-2-hydroxy-3-oxobutanoate + NADPH + H(+)
- IlvD, Dihydroxyacid dehydratase (COG0129; EC 4.2.1.9): MW290_RS06525 (WP_250196446.1, 580 aa), MW290_RS08985 (WP_250194332.1, 604 aa), MW290_RS11780 (WP_250194843.1, 593 aa), MW290_RS14210 (WP_250195305.1, 582 aa), MW290_RS23595 (WP_250196789.1, 575 aa), MW290_RS26350 (WP_250197310.1, 559 aa)
  (2R)-2,3-dihydroxy-3-methylbutanoate = 3-methyl-2-oxobutanoate + H2O
- LeuA, Isopropylmalate synthase (COG0119; EC 2.3.3.13): MW290_RS06095 (WP_259373465.1, 303 aa), MW290_RS11375 (WP_250194770.1, 314 aa), MW290_RS17430 (WP_250198972.1, 319 aa), MW290_RS18600 (WP_250199184.1, 312 aa), MW290_RS25760 (WP_250197192.1, 513 aa), MW290_RS25765 (WP_250197193.1, 559 aa)
  3-methyl-2-oxobutanoate + acetyl-CoA + H2O = (2S)-2-isopropylmalate + CoA + H(+)
- LeuC, 3-isopropylmalate dehydratase large subunit (COG0065; EC 4.2.1.33): MW290_RS00395 (WP_250195384.1, 429 aa), MW290_RS17435 (WP_250198973.1, 482 aa), MW290_RS18490 (WP_250199169.1, 471 aa)
  (2R,3S)-3-isopropylmalate = (2S)-2-isopropylmalate
- LeuD, 3-isopropylmalate dehydratase small subunit (COG0066; EC 4.2.1.33): MW290_RS00390 (WP_250195383.1, 180 aa), MW290_RS17440 (WP_250198974.1, 212 aa), MW290_RS18495 (WP_250199170.1, 214 aa)
  (2R,3S)-3-isopropylmalate = (2S)-2-isopropylmalate
- IlvE, Branched-chain amino acid aminotransferase (COG0115; EC 2.6.1.42): MW290_RS07030 (WP_250196538.1, 631 aa), MW290_RS14795 (WP_250198489.1, 308 aa), MW290_RS29450 (WP_250197901.1, 291 aa)
  L-leucine + 2-oxoglutarate = 4-methyl-2-oxopentanoate + L-glutamate
- AspB, Alanine aminotransferase (COG0436; EC 2.6.1.2): MW290_RS09820 (WP_250194484.1, 382 aa), MW290_RS12180 (WP_310740080.1, 390 aa), MW290_RS19730 (WP_250199392.1, 399 aa), MW290_RS24935 (WP_250197044.1, 408 aa), MW290_RS25880 (WP_250197215.1, 394 aa)
  L-alanine + 2-oxoglutarate = pyruvate + L-glutamate
- TyrB, Aromatic amino acid transferase (COG1448; EC 2.6.1.57): MW290_RS14870 (WP_250200010.1, 397 aa), MW290_RS22770 (WP_250199930.1, 398 aa)
  an aromatic L-alpha-amino acid + 2-oxoglutarate = an aromatic oxo-acid + L-glutamate
